Organism: Arabidopsis thaliana
Source: MapMan bin assignment (Mercator4 X4, Ensembl Plants 39)

TFIIa basal factor (4):
AT1G07470, AT1G07480, AT4G24440, AT5G59230

TFIIb basal factor (1):
TFIIB

TFIId basal regulation (23):
TAF2 AT1G31240 HAF01 TAF4B TAF12 TAF4 HAF2 TAF14 TAF8 TAF7 GAS41 TAF6B TAF13 TAFII59 TBP1 TAF11b AT3G02160 TAFII15 TAF5 TAF15 AT5G15570 TBP2 EER4

TFIIe basal factor (5):
AT1G03280, AT4G20330, AT4G20340, AT4G20810, AT4G21010

TFIIf basal factor (2):
AT3G52270, RAP74

TFIIh basal factor (10):
- AT1G62886 (Nucleotide excision repair, TFIIH, subunit TTDA)
- AT1G12400 (Nucleotide excision repair, TFIIH, subunit TTDA)
- UVH6 (RAD3-like DNA-binding helicase protein)
- AT1G55750 (BSD domain (BTF2-like transcription factors, Synapse-associated proteins and DOS2-like proteins))
- AT3G61420 (BSD domain (BTF2-like transcription factors, Synapse-associated proteins and DOS2-like proteins))
- AT4G30820 (cyclin-dependent kinase-activating kinase assembly factor-related / CDK-activating kinase assembly factor-like protein)
- AT4G17020 (transcription factor-like protein)
- XPB2 (homolog of Xeroderma pigmentosum complementation group B 2)
- AT1G18340 (basal transcription factor complex subunit-like protein)
- XPB1 (DNA repair helicase XPB1-like protein)

TATA box-binding protein (TBP) regulation (5):
NF-YB13, NF-YC11, RGD3, NF-YB12, AT5G19490

MapMan bin: RNA biosynthesis > RNA polymerase II-dependent transcription > pre-initiation complex
Identifier: 15.3.2
Parent bin: RNA biosynthesis > RNA polymerase II-dependent transcription
Child terms with annotated genes: RNA biosynthesis > RNA polymerase II-dependent transcription > pre-initiation complex > TFIIa basal transcription factor complex (4); RNA biosynthesis > RNA polymerase II-dependent transcription > pre-initiation complex > TFIIb basal transcription factor (1); RNA biosynthesis > RNA polymerase II-dependent transcription > pre-initiation complex > TFIId basal transcription regulation complex (23); RNA biosynthesis > RNA polymerase II-dependent transcription > pre-initiation complex > TFIIe basal transcription factor complex (5); RNA biosynthesis > RNA polymerase II-dependent transcription > pre-initiation complex > TFIIf basal transcription factor complex (2); RNA biosynthesis > RNA polymerase II-dependent transcription > pre-initiation complex > TFIIh basal transcription factor complex (10); RNA biosynthesis > RNA polymerase II-dependent transcription > pre-initiation complex > TATA box-binding protein (TBP) regulation (5)
